Fatty acid beta-oxidation in Corynebacterium bovis

Class: Lipid metabolism. Proteins placed by automatic annotation (unreviewed entries).

Member: 3-hydroxyacyl-CoA dehydrogenase (EC 1.1.1.35). Genes: CXF42_06310 (A0A3R8PF20)
  a (3S)-3-hydroxyacyl-CoA + NAD(+) = a 3-oxoacyl-CoA + NADH + H(+) [RHEA:22432]
